Corynebacterium-Pseudopelargi (paromita98/RECONSTRUCTION-OF-GENOME-SCALE-METABOLIC-MODEL): L-lysine degradation V
Organism: Corynebacterium pseudopelargi
5 reactions and 2 genes.

- H2O + O2 + Glycine -> H2O2 + Glyoxalate + NH3 in the cytosol. glycine:oxygen oxidoreductase (deaminating) (EC 1.4.3.3, 1.4.3.19), encoded by NZ_CP033898_1_62856_60928. KEGG R00366; MetaNetX MNXR100352.
- PPi + alpha-Aminoadipoyl-C6-AMP -> ATP + L-2-Aminoadipate in the cytosol. L-2-Aminoadipate-6-semialdehyde:NAD(P)+ 6-oxidoreductase (EC 1.2.1.31), encoded by NZ_CP033898_1_2016593_2019190. KEGG R03098; MetaNetX MNXR107947.
- H2O + NAD + 2-Aminoadipate 6-semialdehyde <-> 2 H+ + NADH + L-2-Aminoadipate in the cytosol. L-2-Aminoadipate-6-semialdehyde:NAD+ 6-oxidoreductase (EC 1.2.1.31), encoded by NZ_CP033898_1_2016593_2019190. KEGG R03102; MetaNetX MNXR95158.
- H2O + NADP + 2-Aminoadipate 6-semialdehyde <-> 2 H+ + NADPH + L-2-Aminoadipate in the cytosol. L-2-Aminoadipate-6-semialdehyde:NADP+ 6-oxidoreductase (EC 1.2.1.31), encoded by NZ_CP033898_1_2016593_2019190. KEGG R03103; MetaNetX MNXR107948.
- H2O + O2 + D-Alanine -> Pyruvate + H2O2 + NH3 in the cytosol. D-alanine:oxygen oxidoreductase (deaminating) (EC 1.4.3.3, 1.4.3.19), encoded by NZ_CP033898_1_62856_60928. KEGG R05861; MetaNetX MNXR97134.